WFIKKN2: predicted functional interactions
Reactome functional interaction network. Organism: Homo sapiens.

- WFIKKN2 has a predicted functional interaction (classifier score) with BMP3 (0.91), BMP8B (0.91), WFIKKN1 (0.94).